A KEGG organism pathway
Organism: Paenibacillus protaetiae (Prokaryotes > Bacteria > Bacilli > Paenibacillus)
Genes are placed on KEGG's reference pathway by orthology. The organism may not use every step.

Reactions
- 2-Oxo-2,3-dihydrofuran-5-acetate => 3-Oxoadipate. 2-Oxo-2,3-dihydrofuran-5-acetate + H2O <=> 3-Oxoadipate (R02991, EC 3.1.1.24). Catalysed by 3-oxoadipate enol-lactonase: ET464_15335.
- Cyclohexane-1-carboxylate => trans-4-Hydroxycyclohexanecarboxylate. Cyclohexane-1-carboxylate + 2 Reduced ferredoxin + Oxygen + 2 H+ <=> trans-4-Hydroxycyclohexanecarboxylate + 2 Oxidized ferredoxin + H2O (R13327, EC 1.14.15.40). Catalysed by ferredoxin, 2Fe-2S: ET464_06955, ET464_06965.
- 4-Hydroxy-2-oxopentanoate => Acetaldehyde + Pyruvate. Acetaldehyde + Pyruvate <=> 4-Hydroxy-2-oxopentanoate (R00750, EC 4.1.3.39). Catalysed by 4-hydroxy 2-oxovalerate aldolase: ET464_09795.
- 3-Oxoadipyl-CoA => Succinyl-CoA + Acetyl-CoA. Succinyl-CoA + Acetyl-CoA <=> CoA + 3-Oxoadipyl-CoA (R00829, EC 2.3.1.16). Catalysed by acetyl-CoA acyltransferase: ET464_12740.
- 3-Oxopimeloyl-CoA => Glutaryl-CoA. 3-Oxopimeloyl-CoA + CoA <=> Glutaryl-CoA + Acetyl-CoA (R05586, EC 2.3.1.16). Catalysed by acetyl-CoA acyltransferase: ET464_12740.
- (S)-3-Hydroxybutanoyl-CoA => Acetoacetyl-CoA. (S)-3-Hydroxybutanoyl-CoA + NADP+ <=> Acetoacetyl-CoA + NADPH + H+ (R01976, EC 1.1.1.157). Catalysed by 3-hydroxybutyryl-CoA dehydrogenase: ET464_06665.
- Acetoacetyl-CoA => Acetyl-CoA. 2 Acetyl-CoA <=> CoA + Acetoacetyl-CoA (R00238, EC 2.3.1.16, 2.3.1.9). Catalysed by acetyl-CoA C-acetyltransferase: ET464_04960; acetyl-CoA acyltransferase: ET464_12740.

This pathway is Benzoate degradation - Paenibacillus protaetiae.
KEGG pathway pprt00362
Class: Metabolism > Xenobiotics biodegradation and metabolism
